Murein Biosynthesis in Lutibacter agarilyticus DSM 29150
Subsystem of EMBL GEMs Lutibacter agarilyticus DSM 29150, a genome-scale metabolic model of Lutibacter agarilyticus DSM 29150. It holds 8 reactions and 4 genes.
The model file names no subsystems; reactions are grouped by the subsystem or pathway that their identifiers have in BiGG, VMH, KEGG or MetaCyc, so a group may be only a fragment of its pathway.

- H2O + Two linked disacharide pentapeptide and tripeptide murein units (uncrosslinked, middle of chain) => D-Alanine + Two linked disacharide tetrapeptide and tripeptide murein units (uncrosslinked, middle of chain) in the periplasm. Murein D,D-carboxypeptidase (murein5p3p) (periplasm) (EC 3.4.16.4), no gene assigned.
- 2 Undecaprenyl-diphospho-N-acetylmuramoyl-(N-acetylglucosamine)-L-ala-D-glu-meso-2,6-diaminopimeloyl-D-ala-D-ala [cytosol] => 2 H+ [cytosol] + 2 Undecaprenyl diphosphate [cytosol] + Two linked disacharide pentapeptide murein units (uncrosslinked, middle of chain) [periplasm]. Murein polymerizing transglycosylase, encoded by WP_089380359.1 or WP_089380579.1 or WP_089382417.1.
- Two linked disacharide pentapeptide murein units (uncrosslinked, middle of chain) => D-Alanine + Two disacharide linked murein units, pentapeptide crosslinked tetrapeptide (A2pm->D-ala) (middle of chain) in the periplasm. Murein crosslinking transpeptidase 1A:(A2pm->D-ala) (periplasm), encoded by WP_089381044.1.
- H2O + Two disacharide linked murein units, pentapeptide crosslinked tetrapeptide (A2pm->D-ala) (middle of chain) => D-Alanine + Two disacharide linked murein units, tetrapeptide corsslinked tetrapeptide (A2pm->D-ala) (middle of chain) in the periplasm. Murein D,D-carboxypeptidase (murein5px4p) (periplasm) (EC 3.4.16.4), no gene assigned.
- Two linked disacharide pentapeptide murein units (uncrosslinked, middle of chain) => D-Alanyl-D-alanine + Two disacharide linked murein units, pentapeptide corsslinked tripeptide (A2pm->A2pm) (middle of chain) in the periplasm. Murein crosslinking transpeptidase 1B:(A2pm->A2pm) (periplasm), encoded by WP_089381044.1.
- Undecaprenyl-diphospho-N-acetylmuramoyl-(N-acetylglucosamine)-L-ala-D-glu-meso-2,6-diaminopimeloyl-D-ala-D-ala [cytosol] + Two linked disacharide pentapeptide murein units (uncrosslinked, middle of chain) [periplasm] => H+ [cytosol] + Undecaprenyl diphosphate [cytosol] + Three linked disacharide pentapeptide murein units (uncrosslinked, middle of chain) [periplasm]. Murein polymerizing transglycosylase 2 (three linked units), encoded by WP_089380579.1.
- Three linked disacharide pentapeptide murein units (uncrosslinked, middle of chain) => 2 D-Alanine + Three disacharide linked murein units (pentapeptide crosslinked tetrapeptide (A2pm->D-ala) tetrapeptide corsslinked tetrapeptide (A2pm->D-ala)) (middle of chain) in the periplasm. Murein crosslinking transpeptidase 1A:(A2pm->D-ala) (periplasm), encoded by WP_089381044.1.
- H2O + Three disacharide linked murein units (pentapeptide crosslinked tetrapeptide (A2pm->D-ala) tetrapeptide corsslinked tetrapeptide (A2pm->D-ala)) (middle of chain) => D-Alanine + Three disacharide linked murein units (tetrapeptide crosslinked tetrapeptide (A2pm->D-ala) & tetrapeptide corsslinked tetrapeptide (A2pm->D-ala)) (middle of chain) in the periplasm. Murein D,D-carboxypeptidase (murein5px4px4p) (periplasm) (EC 3.4.16.4), no gene assigned.

Genes: WP_089381044.1, WP_089380359.1, WP_089380579.1, WP_089382417.1